Target: CTDNEP1
Organism: Homo sapiens
Evidence: text mining, prediction, high-throughput screens or automatic expansion of pathway diagrams; not curated as such by hand
Identifier: O95476
Protein name: CTD nuclear envelope phosphatase 1

Text-mined or predicted regulation:
1. Transcription factors without a cited paper, each regulates transcription of CTDNEP1: CTCF, E2F1, SPI1, STAT1, VDR [PAZAR, DoRothEA confidence D]; EGR1 [ENCODE-proximal, JASPAR, PAZAR, DoRothEA confidence C]; ETS1 [JASPAR, PAZAR, DoRothEA confidence C]; KMT2B, ZFX [ReMap, DoRothEA confidence D]; ZNF263 [ENCODE-proximal]

Intercellular roles and location: intracellular, transmembrane
SignaLink pathways: TGF